Glutathione biosynthesis in Crocodylus porosus

Class: Sulfur metabolism. Proteins placed by automatic annotation (unreviewed entries).

Sub-pathway: glutathione from L-cysteine and L-glutamate
Step 1 of 2: glutamate--cysteine ligase (EC 6.3.2.2). Genes: GCLC (A0A7M4EV04), ENSCPRG00005010697.1 (A0A7M4EWR6)
  L-cysteine + L-glutamate + ATP = gamma-L-glutamyl-L-cysteine + ADP + phosphate + H(+) [RHEA:13285]

Not placed at a step:
Other members. Genes: DNTTIP2 (A0A7M4FG17)
